Nitrate reduction (assimilation) in Chimaeribacter californicus

Class: Nitrogen metabolism. Proteins placed by automatic annotation (unreviewed entries).

Other members. Genes: CYR55_13975 (A0A2N5E2V6), nirD (CYR55_10265, A0A2N5E764)
